C21-steroid hormone metabolism in Sarcophilus harrisii

Class: Lipid metabolism. Proteins placed by automatic annotation (unreviewed entries).

Member: cholesterol monooxygenase (side-chain-cleaving) (EC 1.14.15.6). Genes: LOC100923284 (G3WJQ5)
  6 reduced [adrenodoxin] + cholesterol + 3 O2 + 6 H(+) = 4-methylpentanal + pregnenolone + 6 oxidized [adrenodoxin] + 4 H2O [RHEA:35739]
  2 reduced [adrenodoxin] + cholesterol + O2 + 2 H(+) = (22R)-hydroxycholesterol + 2 oxidized [adrenodoxin] + H2O [RHEA:34335]
  (20R,22R)-20,22-dihydroxycholesterol + 2 reduced [adrenodoxin] + O2 + 2 H(+) = 4-methylpentanal + pregnenolone + 2 oxidized [adrenodoxin] + 2 H2O [RHEA:34343]
